Tetrahydrofolate biosynthesis in Allostigmatella erecta

Class: Cofactor biosynthesis. Proteins placed by automatic annotation (unreviewed entries).

Sub-pathway: 7,8-dihydrofolate from 2-amino-4-hydroxy-6-hydroxymethyl-7,8-dihydropteridine diphosphate and 4-aminobenzoate
Step 2 of 2: tetrahydrofolate synthase (EC 6.3.2.17); dihydrofolate synthase (EC 6.3.2.12). Genes: SAMN05443639_103119 (A0A1I0EV95)
  (6S)-5,6,7,8-tetrahydrofolyl-(gamma-L-Glu)(n) + L-glutamate + ATP = (6S)-5,6,7,8-tetrahydrofolyl-(gamma-L-Glu)(n+1) + ADP + phosphate + H(+) [RHEA:10580]
  7,8-dihydropteroate + L-glutamate + ATP = 7,8-dihydrofolate + ADP + phosphate + H(+) [RHEA:23584]
  (6R)-5,10-methylenetetrahydrofolyl-(gamma-L-Glu)(n) + L-glutamate + ATP = (6R)-5,10-methylenetetrahydrofolyl-(gamma-L-Glu)(n+1) + ADP + phosphate + H(+) [RHEA:51912]
  10-formyltetrahydrofolyl-(gamma-L-Glu)(n) + L-glutamate + ATP = 10-formyltetrahydrofolyl-(gamma-L-Glu)(n+1) + ADP + phosphate + H(+) [RHEA:51904]

Sub-pathway: 5,6,7,8-tetrahydrofolate from 7,8-dihydrofolate
Step 1 of 1: dihydrofolate reductase (EC 1.5.1.3). Genes: SAMN05443639_102673 (A0A1I0DUU0)
  (6S)-5,6,7,8-tetrahydrofolate + NADP(+) = 7,8-dihydrofolate + NADPH + H(+) [RHEA:15009]

Not placed at a step:
Other members. Genes: SAMN05443639_102658 (A0A1I0DRW7)
